Organism: Roseicyclus elongatus DSM 19469. Proteins placed by automatic annotation (unreviewed entries).

Sub-pathway: sulfite from sulfate
Step 1 of 3: sulfate adenylyltransferase (EC 2.7.7.4); adenylyl-sulfate kinase (EC 2.7.1.25). Genes: cysC (roselon_01984, W8S2B1)
  sulfate + ATP + H(+) = adenosine 5'-phosphosulfate + diphosphate [RHEA:18133]
  adenosine 5'-phosphosulfate + ATP = 3'-phosphoadenylyl sulfate + ADP + H(+) [RHEA:24152]

Pathway: hydrogen sulfide biosynthesis (sulfur metabolism) in Roseicyclus elongatus DSM 19469.
